Organism: Helianthus annuus
Source: MapMan bin assignment (PLAZA 5.0)

Genes assigned to this bin (14):
HanXRQChr05g0142891 HanXRQChr02g0036541 HanXRQChr02g0043911 HanXRQChr03g0069931 HanXRQChr14g0435651 HanXRQChr06g0182621 HanXRQChr13g0423191 HanXRQChr11g0339541 HanXRQChr10g0290691 HanXRQChr16g0527821 HanXRQChr04g0118701 HanXRQChr14g0450021 HanXRQChr11g0338801 HanXRQChr06g0179501

MapMan bin: Protein biosynthesis > ribosome biogenesis > small ribosomal subunit (SSU) > SSU proteome > component RPS21
Identifier: 17.1.3.1.23
Parent bin: Protein biosynthesis > ribosome biogenesis > small ribosomal subunit (SSU) > SSU proteome
